Glycine, serine and threonine metabolism - Metarhizium brunneum
KEGG pathway mbrn00260
Organism: Metarhizium brunneum (Eukaryotes > Fungi > Ascomycetes > Sordariomycetes)
The steps and any description are KEGG's general ones. This genome's genes are matched to them by orthology.
Class: Metabolism > Amino acid metabolism

## Threonine biosynthesis, aspartate => homoserine => threonine (module M00018, complete in this genome)
Step 1: L-Aspartate => 4-Phospho-L-aspartate. ATP + L-Aspartate <=> ADP + 4-Phospho-L-aspartate (R00480, EC 2.7.2.4). Catalysed by aspartate kinase: FUB3 (26241160).
Step 2: 4-Phospho-L-aspartate => L-Aspartate 4-semialdehyde. L-Aspartate 4-semialdehyde + Orthophosphate + NADP+ <=> 4-Phospho-L-aspartate + NADPH + H+ (R02291, EC 1.2.1.11). Catalysed by aspartate-semialdehyde dehydrogenase: G6M90_00g091820 (26245295).
Step 3: L-Aspartate 4-semialdehyde <=> L-Homoserine. L-Homoserine + NAD+ <=> L-Aspartate 4-semialdehyde + NADH + H+ (R01773, EC 1.1.1.3). Catalysed by homoserine dehydrogenase: DHOM (90967626). Alternatively: L-Homoserine + NADP+ <=> L-Aspartate 4-semialdehyde + NADPH + H+ (R01775, EC 1.1.1.3). Catalysed by homoserine dehydrogenase: DHOM.
Step 4: L-Homoserine => O-Phospho-L-homoserine. ATP + L-Homoserine <=> ADP + O-Phospho-L-homoserine (R01771, EC 2.7.1.39). Catalysed by homoserine kinase: THR1 (26241379).
Step 5: O-Phospho-L-homoserine => L-Threonine. O-Phospho-L-homoserine + H2O <=> L-Threonine + Orthophosphate (R01466, EC 4.2.3.1). Catalysed by threonine synthase: THR4 (26241899).

## Serine biosynthesis, glycerate-3P => serine (module M00020, complete in this genome)
Step 1: 3-Phospho-D-glycerate <=> 3-Phosphonooxypyruvate. 3-Phospho-D-glycerate + NAD+ <=> 3-Phosphonooxypyruvate + NADH + H+ (R01513, EC 1.1.1.95). Catalysed by D-3-phosphoglycerate dehydrogenase / 2-oxoglutarate reductase: PGDH2 (26239699), SER33 (26241198).
Step 2: 3-Phosphonooxypyruvate <=> O-Phospho-L-serine. O-Phospho-L-serine + 2-Oxoglutarate <=> 3-Phosphonooxypyruvate + L-Glutamate (R04173, EC 2.6.1.52). Catalysed by phosphoserine aminotransferase: G6M90_00g005910 (26239357).
Step 3: O-Phospho-L-serine => L-Serine. O-Phospho-L-serine + H2O <=> L-Serine + Orthophosphate (R00582, EC 3.1.3.3). Catalysed by phosphoserine phosphatase: SER2 (26244681).

## Glycine cleavage system (module M00621, complete in this genome)
Step 1: Glycine + Lipoylprotein <=> [Protein]-S8-aminomethyldihydrolipoyllysine + CO2 (R03425, EC 1.4.4.2). Catalysed by glycine cleavage system P protein (glycine dehydrogenase): gcvP (26244183).
Step 2: [Protein]-S8-aminomethyldihydrolipoyllysine + Tetrahydrofolate <=> Dihydrolipoylprotein + 5,10-Methylenetetrahydrofolate + Ammonia (R04125, EC 2.1.2.10). Catalysed by glycine cleavage system T protein (aminomethyltransferase): G6M90_00g098420 (26240925).
Step 3: Dihydrolipoylprotein => Lipoylprotein. Dihydrolipoylprotein + NAD+ <=> Lipoylprotein + NADH + H+ (R03815, EC 1.8.1.4). Catalysed by dihydrolipoyl dehydrogenase: dld1 (26240159).
Step 4: From the substrate of step 2: Glycine + Tetrahydrofolate => Ammonia + 5,10-Methylenetetrahydrofolate. Glycine + Tetrahydrofolate + NAD+ <=> 5,10-Methylenetetrahydrofolate + Ammonia + CO2 + NADH + H+ (R01221, EC 1.4.1.27). Catalysed by glycine cleavage system P protein (glycine dehydrogenase): gcvP; dihydrolipoyl dehydrogenase: dld1; glycine cleavage system T protein (aminomethyltransferase): G6M90_00g098420; glycine cleavage system H protein: gcvH (26247036).

## Cysteine biosynthesis, homocysteine + serine => cysteine (module M00338, complete in this genome)
Step 1: L-Serine + L-Homocysteine => L-Cystathionine. L-Serine + L-Homocysteine <=> L-Cystathionine + H2O (R01290, EC 4.2.1.22). Catalysed by cystathionine beta-synthase: cysB (26238275).
Step 2: L-Cystathionine <=> L-Cysteine. L-Cystathionine + H2O <=> L-Cysteine + Ammonia + 2-Oxobutanoate (R01001, EC 4.4.1.1). Catalysed by cystathionine gamma-lyase: CYS3 (26240907).

## Betaine degradation, bacteria, betaine => pyruvate (module M00975, partly present)
Step 1: Betaine => N,N-Dimethylglycine. Reaction R13016. No gene is listed for this step.
Step 2: N,N-Dimethylglycine => Sarcosine. N,N-Dimethylglycine + Tetrahydrofolate + Oxygen <=> Sarcosine + 5,10-Methylenetetrahydrofolate + Hydrogen peroxide (R01564, EC 1.5.3.10). Catalysed by dimethylglycine oxidase: dmg (26246997).
Step 3: Sarcosine => Glycine. Sarcosine + H2O + Oxygen <=> Glycine + Formaldehyde + Hydrogen peroxide (R00610, EC 1.5.3.1). Catalysed by sarcosine oxidase / L-pipecolate oxidase: fap1_0 (26239808), fap2_0 (26239840), G6M90_00g029830 (26245824), fap1_1 (26246192), fap2_2 (26246924).
Step 4: Glycine <=> L-Serine. 5,10-Methylenetetrahydrofolate + Glycine + H2O <=> Tetrahydrofolate + L-Serine (R00945, EC 2.1.2.1). Catalysed by glycine hydroxymethyltransferase: for (26240270), G6M90_00g070250 (26246525).
Step 5: L-Serine => Pyruvate. L-Serine <=> Pyruvate + Ammonia (R00220, EC 4.3.1.17, 4.3.1.19). Catalysed by threonine dehydratase: ILV1 (26237458), G6M90_00g076140 (26241520); L-serine/L-threonine ammonia-lyase: Sds (26243361), SDL1 (26243743).

## Further reactions
* Betaine aldehyde => Betaine. Betaine aldehyde + NAD+ + H2O <=> Betaine + NADH + 2 H+ (R02565, EC 1.2.1.8). Catalysed by betaine-aldehyde dehydrogenase: betB (26239475).
* Betaine aldehyde => Betaine. Betaine aldehyde + NADP+ + H2O <=> Betaine + NADPH + 2 H+ (R02566, EC 1.2.1.8). Catalysed by betaine-aldehyde dehydrogenase: betB.
* L-Threonine <=> Glycine. L-Threonine <=> Glycine + Acetaldehyde (R00751, EC 4.1.2.48). Catalysed by threonine aldolase: ltaE (26241692), vrtJ_0 (90967802).
* Glycine => Glyoxylate. Glycine + H2O + Oxygen <=> Glyoxylate + Ammonia + Hydrogen peroxide (R00366, EC 1.4.3.3). Catalysed by D-amino-acid oxidase: OXDA (26238088), dao1_0 (26239906), dao1_1 (26247253).
* Aminoacetone => Methylglyoxal. Aminoacetone + H2O + Oxygen <=> Methylglyoxal + Ammonia + Hydrogen peroxide (R02529, EC 1.4.3.21, 1.4.3.4). Catalysed by monoamine oxidase: G6M90_00g031850 (26243920), MAOA (26244041), G6M90_00g089730 (26245497); primary-amine oxidase: AOC1 (26237567), cao1_0 (26242582), AO-I_2 (26244213), AO-I_3 (26246414), AMO (26246480), cao1_1 (26247002).
* Glycine <=> Glyoxylate. Glycine + 2-Oxoglutarate <=> Glyoxylate + L-Glutamate (R00372, EC 2.6.1.44). Catalysed by alanine-glyoxylate transaminase / serine-glyoxylate transaminase / serine-pyruvate transaminase: AGX1 (26241928).
* Glycine => Guanidinoacetate. L-Arginine + Glycine <=> L-Ornithine + Guanidinoacetate (R00565, EC 2.1.4.1). Catalysed by glycine amidinotransferase: GATM (26244273).
* Glycine => 5-Aminolevulinate. Succinyl-CoA + Glycine <=> 5-Aminolevulinate + CoA + CO2 (R00830, EC 2.3.1.37). Catalysed by 5-aminolevulinate synthase: alv-1 (26238496).
* Glycine <=> L-Allothreonine. L-Allothreonine <=> Glycine + Acetaldehyde (R06171, EC 4.1.2.48). Catalysed by threonine aldolase: ltaE, vrtJ_0.
* L-Allothreonine => L-2-Amino-3-oxobutanoic acid. L-Allothreonine + NADP+ <=> L-2-Amino-3-oxobutanoic acid + NADPH + H+ (R10851, EC 1.1.1.381). Catalysed by 3-hydroxy acid dehydrogenase / malonic semialdehyde reductase: YM71 (26241784).
* L-Threonine => 2-Oxobutanoate. L-Threonine <=> 2-Oxobutanoate + Ammonia (R00996, EC 4.3.1.19). Catalysed by threonine dehydratase: ILV1, G6M90_00g076140; L-serine/L-threonine ammonia-lyase: Sds, SDL1.
* L-Serine <=> Hydroxypyruvate. L-Serine + Pyruvate <=> Hydroxypyruvate + L-Alanine (R00585, EC 2.6.1.51). Catalysed by alanine-glyoxylate transaminase / serine-glyoxylate transaminase / serine-pyruvate transaminase: AGX1.
* L-Serine <=> Glycine. L-Serine + Glyoxylate <=> Hydroxypyruvate + Glycine (R00588, EC 2.6.1.45). Catalysed by alanine-glyoxylate transaminase / serine-glyoxylate transaminase / serine-pyruvate transaminase: AGX1.
* D-Serine <=> Pyruvate. D-Serine <=> Pyruvate + Ammonia (R00221, EC 4.3.1.18). Catalysed by D-serine ammonia-lyase: DSD1 (26239913).
* L-Serine => L-Cysteine. L-Serine + Hydrogen sulfide <=> L-Cysteine + H2O (R00891, EC 4.2.1.22). Catalysed by cystathionine beta-synthase: cysB.
* L-Serine => Phosphatidylserine. CDP-diacylglycerol + L-Serine <=> CMP + Phosphatidylserine (R01800, EC 2.7.8.8). Catalysed by CDP-diacylglycerol---serine O-phosphatidyltransferase: pps1 (26240182).
* L-Serine => L-Tryptophan. L-Serine + Indoleglycerol phosphate <=> L-Tryptophan + D-Glyceraldehyde 3-phosphate + H2O (R02722, EC 4.2.1.20). Catalysed by tryptophan synthase: trp-3 (26241827).
* D-Glycerate => 3-Phospho-D-glycerate. ATP + D-Glycerate <=> ADP + 3-Phospho-D-glycerate (R01514, EC 2.7.1.31). Catalysed by D-glycerate 3-kinase: G6M90_00g024940 (26237531).
* D-Glycerate => 2-Phospho-D-glycerate. D-Glycerate + ATP <=> 2-Phospho-D-glycerate + ADP (R08572, EC 2.7.1.165). Catalysed by glycerate 2-kinase: glxK (26243623).
* 2-Phospho-D-glycerate <=> 3-Phospho-D-glycerate (R01518, EC 5.4.2.12). Catalysed by 2,3-bisphosphoglycerate-independent phosphoglycerate mutase: ipgm-1 (26240352).

## Modules complete in this genome
* Serine biosynthesis, glycerate-3P => serine (M00020)
* Cysteine biosynthesis, homocysteine + serine => cysteine (M00338)
* Threonine biosynthesis, aspartate => homoserine => threonine (M00018)
* Glycine cleavage system (M00621)
